Xyloglucan biosynthesis

Organism: Triticum urartu
Source: Plant Reactome R-TUR-5655101; GO: xyloglucan biosynthetic process (GO:0009969)

Inferred computationally, by protein orthology, from the curated rice pathway; names of forms and residue numbers follow that pathway's proteins.

Part of: Carbohydrate metabolism

Steps (the source gives no order; links and order are inferred where one step's product is used by another):

(1) (1->4)-beta-D-glucan + UDP-xyl -> GXGG xyloglucan + UDP
Inputs: (1->4)-beta-D-glucan + UDP-Xyl
Outputs: GXGG xyloglucan + UDP
Compartment: Golgi lumen
Where:
  UDP-Xyl = UDP-alpha-D-xylose(2-)
  GXGG xyloglucan = GXGG xylogulcan
Leads to: step 2

(2) UDP-xyl + GXGG xyloglucan -> XXXG xyloglucan + UDP
Inputs: 2 UDP-Xyl + GXGG xyloglucan
Outputs: XXXG xyloglucan + 2 H+ + 2 UDP
Compartment: Golgi lumen
Catalyst: Xyloglucan Xylosyl transferase, xyloglucan 6-xylosyltransferase activity (EC 2.4.2.39)
Where:
  XXXG xyloglucan = XXXG xylogulcan
  Xyloglucan Xylosyl transferase = any of TuG1812G0600003175.01, TuG1812G0500005680.01, LOC125508376, LOC125513472, TuG1812G0400002227.01

(3) XLLG xyloglucan + GDP-fuc -> XLFG xyloglucan + GDP
Inputs: XLLG xyloglucan + GDP-Fuc
Outputs: XLFG xyloglucan + GDP + H+
Compartment: Golgi lumen
Catalyst: alpha-1,2-fucosyltransferase, 3-galactosyl-N-acetylglucosaminide 4-alpha-L-fucosyltransferase activity (EC 2.4.1.65)
Where:
  XLLG xyloglucan = XLLG xylogulcan
  GDP-Fuc = GDP-beta-L-fucose(2-)
  XLFG xyloglucan = XLFG xylogulcan
  alpha-1,2-fucosyltransferase = any of TuG1812G0600003430.01, TuG1812G0700001805.01, TuG1812G0700001806.01, LOC125522386, TuG1812G0500002695.01

Participating genes (10): LOC125508376, LOC125513472, LOC125522386, TuG1812G0400002227.01, TuG1812G0500002695.01, TuG1812G0500005680.01, TuG1812G0600003175.01, TuG1812G0600003430.01, TuG1812G0700001805.01, TuG1812G0700001806.01